Organism: Ectothiorhodospira haloalkaliphila. Proteins placed by automatic annotation (unreviewed entries).

Member: UDP-glucose 4-epimerase (EC 5.1.3.2). Genes: M911_11960 (W8KKS7)
  UDP-alpha-D-glucose = UDP-alpha-D-galactose [RHEA:22168]

Pathway: galactose metabolism (carbohydrate metabolism) in Ectothiorhodospira haloalkaliphila.
